Organism: Linum usitatissimum
Source: PlantRegMap
Method: promoter scan with the factor's binding motif, no further support

Genes with the motif in their promoter (112):
Lus10001138.g Lus10005278.g Lus10036602.g Lus10031539.g Lus10026243.g Lus10030192.g Lus10022015.g Lus10036783.g Lus10016460.g Lus10031751.g Lus10033965.g Lus10024650.g Lus10009417.g Lus10034520.g Lus10042355.g Lus10040358.g Lus10000041.g Lus10038740.g Lus10019888.g Lus10013140.g Lus10028521.g Lus10009122.g Lus10011758.g Lus10029147.g Lus10030196.g
Lus10042427.g Lus10006834.g Lus10022363.g Lus10040733.g Lus10035819.g Lus10007092.g Lus10012590.g Lus10002947.g Lus10015139.g Lus10034180.g Lus10036226.g Lus10021625.g Lus10007090.g Lus10002887.g Lus10033904.g Lus10041441.g Lus10024139.g Lus10016234.g Lus10036664.g Lus10008728.g Lus10002202.g Lus10012815.g Lus10010750.g Lus10024522.g Lus10001083.g
Lus10001300.g Lus10041613.g Lus10009360.g Lus10014748.g Lus10024107.g Lus10029724.g Lus10011647.g Lus10001474.g Lus10036784.g Lus10028730.g Lus10016030.g Lus10002877.g Lus10005938.g Lus10003884.g Lus10002369.g Lus10023902.g Lus10012968.g Lus10005655.g Lus10040898.g Lus10008325.g Lus10003469.g Lus10041707.g Lus10013460.g Lus10020466.g Lus10024784.g
Lus10033073.g Lus10021127.g Lus10023679.g Lus10019923.g Lus10006982.g Lus10030749.g Lus10021600.g Lus10041503.g Lus10002946.g Lus10012668.g Lus10026493.g Lus10026305.g Lus10003715.g Lus10040725.g Lus10041384.g Lus10012705.g Lus10017129.g Lus10034945.g Lus10009959.g Lus10009528.g Lus10011438.g Lus10003314.g Lus10042584.g Lus10015998.g Lus10025375.g
Lus10036544.g Lus10007692.g Lus10036263.g Lus10012934.g Lus10002766.g Lus10008103.g Lus10014030.g Lus10041937.g Lus10005662.g Lus10013018.g Lus10022154.g Lus10036285.g

Regulon: Lus10002337.g targets
